Isopentenyl diphosphate biosynthesis via mevalonate pathway in Eudromia elegans

Class: Isoprenoid biosynthesis. Proteins placed by automatic annotation (unreviewed entries).

Sub-pathway: isopentenyl diphosphate from (R)-mevalonate
Step 1 of 3: mevalonate kinase (EC 2.7.1.36). Genes: Mvk (EUDELE_R10444, A0A7K7V8X7)
  (R)-mevalonate + ATP = (R)-5-phosphomevalonate + ADP + H(+) [RHEA:17065]
